One subsystem of Komagataella_pastoris (Yeast-Species-GEMs, models), a genome-scale metabolic model of Komagataella pastoris: 3 reactions and 3 genes.

reaction | equation | compartment | EC | gene rule | PMID
2-aceto-2-hydroxybutanoate synthase | 2-oxobutanoate + H+ + pyruvate => (S)-2-acetyl-2-hydroxybutanoate + carbon dioxide | mitochondrion | 2.2.1.6 | (PAS_chr2-1_0864 and PAS_chr4_0228) or PAS_chr4_0228 | -
3-isopropylmalate dehydrogenase | (2R,3S)-3-isopropylmalate + NAD => (2S)-2-isopropyl-3-oxosuccinate + H+ + NADH | cytoplasm | 1.1.1.85 | PAS_chr3_0039 | -
acetolactate synthase | H+ + 2 pyruvate => 2-acetyllactic acid + carbon dioxide | mitochondrion | 2.2.1.6 | (PAS_chr2-1_0864 and PAS_chr4_0228) or PAS_chr4_0228 | -

Subsystem: C5-Branched dibasic acid metabolism